Isopentenyl diphosphate biosynthesis via DXP pathway in Candidatus Pseudoramibacter fermentans

Class: Isoprenoid biosynthesis. Proteins placed by automatic annotation (unreviewed entries).

Sub-pathway: isopentenyl diphosphate from 1-deoxy-D-xylulose 5-phosphate
Step 1 of 6: 1-deoxy-D-xylulose-5-phosphate reductoisomerase (EC 1.1.1.267). Genes: dxr (FRC53_00255, A0A6L5GPF4)
  2-C-methyl-D-erythritol 4-phosphate + NADP(+) = 1-deoxy-D-xylulose 5-phosphate + NADPH + H(+) [RHEA:13717]
Step 2 of 6: 2-C-methyl-D-erythritol 4-phosphate cytidylyltransferase (EC 2.7.7.60). Genes: ispD (FRC53_03110, A0A6L5GQ76)
  2-C-methyl-D-erythritol 4-phosphate + CTP + H(+) = 4-CDP-2-C-methyl-D-erythritol + diphosphate [RHEA:13429]
Step 3 of 6: 4-(cytidine 5'-diphospho)-2-C-methyl-D-erythritol kinase (EC 2.7.1.148). Genes: ispE (FRC53_02545, A0A6L5GQG2)
  4-CDP-2-C-methyl-D-erythritol + ATP = 4-CDP-2-C-methyl-D-erythritol 2-phosphate + ADP + H(+) [RHEA:18437]
Step 4 of 6: 2-C-methyl-D-erythritol 2,4-cyclodiphosphate synthase (EC 4.6.1.12). Genes: ispF (FRC53_01665, A0A6L5GQ10)
  4-CDP-2-C-methyl-D-erythritol 2-phosphate = 2-C-methyl-D-erythritol 2,4-cyclic diphosphate + CMP [RHEA:23864]
Step 6 of 6: 4-hydroxy-3-methylbut-2-enyl diphosphate reductase (EC 1.17.7.4). Genes: ispH (FRC53_04275, A0A6L5GRW6)
  dimethylallyl diphosphate + 2 oxidized [2Fe-2S]-[ferredoxin] + H2O = (2E)-4-hydroxy-3-methylbut-2-enyl diphosphate + 2 reduced [2Fe-2S]-[ferredoxin] + 2 H(+) [RHEA:24825]
  isopentenyl diphosphate + 2 oxidized [2Fe-2S]-[ferredoxin] + H2O = (2E)-4-hydroxy-3-methylbut-2-enyl diphosphate + 2 reduced [2Fe-2S]-[ferredoxin] + 2 H(+) [RHEA:24488]
